Organism: Methylacidiphilum caldifontis. Proteins placed by automatic annotation (unreviewed entries).

Sub-pathway: GMP from XMP (L-Gln route)
Step 1 of 1: GMP synthase (glutamine-hydrolyzing) (EC 6.3.5.2). Genes: guaA (A7Q10_03725, A0A4Y8PH84)
  XMP + L-glutamine + ATP + H2O = GMP + L-glutamate + AMP + diphosphate + 2 H(+) [RHEA:11680]

Pathway: GMP biosynthesis (purine metabolism) in Methylacidiphilum caldifontis.
